Polypeptide chain elongation in Rhodobacter aestuarii

Class: Protein biosynthesis. Proteins placed by automatic annotation (unreviewed entries).

Other members. Genes: efp (SAMN05421580_10788, A0A1N7N8L9)
